Rab5b
Organism: Rattus norvegicus (translated from human by orthology)
Identifier: A1L1J8

Regulation collected from pathway and interaction resources:
Lrrk2 activates Rab5b [HINT, IntAct, Lit-BM-17, PhosphoSite, REACH, RLIMS-P, SIGNOR, Sparser, iPTMnet; PMID 18445495, 25605758, 27314038, 26355680, 27903237, 29439717]
Cdk1 (Cyclin-dependent kinase 1) acts on Rab5b [HPRD, PhosphoPoint, PhosphoSite, REACH, SIGNOR, Sparser, iPTMnet, phosphoELM; PMID 10403367, 25478908]
Lyst inhibits Rab5b [SIGNOR; PMID 33725482]
Signalling regulators without a cited paper, each activates Rab5b: Ptk2b [Wang]; Rps6kb1 [PhosphoNetworks, Wang]
Binding partners, no direction known: A6K774 [HPRD, Lit-BM-17; PMID 11733506]; Eea1 [HPRD, Lit-BM-17, Wang; PMID 10491193, 12493736]; Rin3 [HPRD, Lit-BM-17; PMID 12972505]